Pathway: Fatty acid degradation - Streptomyces ficellus
KEGG pathway sfic00071
Organism: Streptomyces ficellus (Prokaryotes > Bacteria > Actinomycetota > Streptomyces)
Genes are placed on KEGG's reference pathway by orthology. The organism may not use every step.
Class: Metabolism > Lipid metabolism

## beta-Oxidation (module M00087, complete in this genome)
1. Palmitoyl-CoA => trans-Hexadec-2-enoyl-CoA. Palmitoyl-CoA + FAD <=> trans-Hexadec-2-enoyl-CoA + FADH2 (R01279, EC 1.3.8.7, 1.3.8.8). Catalysed by acyl-CoA dehydrogenase: EIZ62_01555, EIZ62_01560, EIZ62_01860, EIZ62_26755; long-chain-acyl-CoA dehydrogenase: EIZ62_04585, EIZ62_21610.
2. trans-Hexadec-2-enoyl-CoA <=> (S)-3-Hydroxyhexadecanoyl-CoA. (S)-3-Hydroxyhexadecanoyl-CoA <=> trans-Hexadec-2-enoyl-CoA + H2O (R04738, EC 4.2.1.17). Catalysed by enoyl-CoA hydratase: EIZ62_09190; 3-hydroxyacyl-CoA dehydrogenase / enoyl-CoA hydratase / 3-hydroxybutyryl-CoA epimerase: EIZ62_04575.
3. (S)-3-Hydroxyhexadecanoyl-CoA <=> 3-Oxopalmitoyl-CoA. (S)-3-Hydroxyhexadecanoyl-CoA + NAD+ <=> 3-Oxopalmitoyl-CoA + NADH + H+ (R04737, EC 1.1.1.35). Catalysed by 3-hydroxyacyl-CoA dehydrogenase / enoyl-CoA hydratase / 3-hydroxybutyryl-CoA epimerase: EIZ62_04575.
4. 3-Oxopalmitoyl-CoA <=> Tetradecanoyl-CoA + Acetyl-CoA. Tetradecanoyl-CoA + Acetyl-CoA <=> CoA + 3-Oxopalmitoyl-CoA (R03991, EC 2.3.1.16). Catalysed by acetyl-CoA acyltransferase: EIZ62_06690, EIZ62_23420, EIZ62_25040.
5. Tetradecanoyl-CoA => trans-Tetradec-2-enoyl-CoA. Tetradecanoyl-CoA + FAD <=> trans-Tetradec-2-enoyl-CoA + FADH2 (R03990, EC 1.3.8.7, 1.3.8.8). Catalysed by acyl-CoA dehydrogenase: EIZ62_01555, EIZ62_01560, EIZ62_01860, EIZ62_26755; long-chain-acyl-CoA dehydrogenase: EIZ62_04585, EIZ62_21610.
6. trans-Tetradec-2-enoyl-CoA <=> (S)-3-Hydroxytetradecanoyl-CoA. (S)-3-Hydroxytetradecanoyl-CoA <=> trans-Tetradec-2-enoyl-CoA + H2O (R04740, EC 4.2.1.17). Catalysed by enoyl-CoA hydratase: EIZ62_09190; 3-hydroxyacyl-CoA dehydrogenase / enoyl-CoA hydratase / 3-hydroxybutyryl-CoA epimerase: EIZ62_04575.
7. (S)-3-Hydroxytetradecanoyl-CoA <=> 3-Oxotetradecanoyl-CoA. (S)-3-Hydroxytetradecanoyl-CoA + NAD+ <=> 3-Oxotetradecanoyl-CoA + NADH (R04739, EC 1.1.1.35). Catalysed by 3-hydroxyacyl-CoA dehydrogenase / enoyl-CoA hydratase / 3-hydroxybutyryl-CoA epimerase: EIZ62_04575.
8. 3-Oxotetradecanoyl-CoA <=> Lauroyl-CoA + Acetyl-CoA. Lauroyl-CoA + Acetyl-CoA <=> CoA + 3-Oxotetradecanoyl-CoA (R03858, EC 2.3.1.16). Catalysed by acetyl-CoA acyltransferase: EIZ62_06690, EIZ62_23420, EIZ62_25040.
9. Lauroyl-CoA => 2-trans-Dodecenoyl-CoA. Lauroyl-CoA + FAD <=> 2-trans-Dodecenoyl-CoA + FADH2 (R03857, EC 1.3.8.7, 1.3.8.8). Catalysed by acyl-CoA dehydrogenase: EIZ62_01555, EIZ62_01560, EIZ62_01860, EIZ62_26755; long-chain-acyl-CoA dehydrogenase: EIZ62_04585, EIZ62_21610.
10. 2-trans-Dodecenoyl-CoA <=> (S)-3-Hydroxydodecanoyl-CoA. (S)-3-Hydroxydodecanoyl-CoA <=> 2-trans-Dodecenoyl-CoA + H2O (R04170, EC 4.2.1.17). Catalysed by enoyl-CoA hydratase: EIZ62_09190; 3-hydroxyacyl-CoA dehydrogenase / enoyl-CoA hydratase / 3-hydroxybutyryl-CoA epimerase: EIZ62_04575.
11. (S)-3-Hydroxydodecanoyl-CoA <=> 3-Oxododecanoyl-CoA. (S)-3-Hydroxydodecanoyl-CoA + NAD+ <=> 3-Oxododecanoyl-CoA + NADH + H+ (R04741, EC 1.1.1.35). Catalysed by 3-hydroxyacyl-CoA dehydrogenase / enoyl-CoA hydratase / 3-hydroxybutyryl-CoA epimerase: EIZ62_04575.
12. 3-Oxododecanoyl-CoA <=> Decanoyl-CoA + Acetyl-CoA. Decanoyl-CoA + Acetyl-CoA <=> CoA + 3-Oxododecanoyl-CoA (R04742, EC 2.3.1.16). Catalysed by acetyl-CoA acyltransferase: EIZ62_06690, EIZ62_23420, EIZ62_25040.
13. Decanoyl-CoA => trans-Dec-2-enoyl-CoA. Decanoyl-CoA + FAD <=> trans-Dec-2-enoyl-CoA + FADH2 (R04754, EC 1.3.8.7, 1.3.8.8). Catalysed by acyl-CoA dehydrogenase: EIZ62_01555, EIZ62_01560, EIZ62_01860, EIZ62_26755; long-chain-acyl-CoA dehydrogenase: EIZ62_04585, EIZ62_21610.
14. trans-Dec-2-enoyl-CoA <=> (S)-Hydroxydecanoyl-CoA. (S)-Hydroxydecanoyl-CoA <=> trans-Dec-2-enoyl-CoA + H2O (R04744, EC 4.2.1.17). Catalysed by enoyl-CoA hydratase: EIZ62_09190; 3-hydroxyacyl-CoA dehydrogenase / enoyl-CoA hydratase / 3-hydroxybutyryl-CoA epimerase: EIZ62_04575.
15. (S)-Hydroxydecanoyl-CoA <=> 3-Oxodecanoyl-CoA. Reaction R04743. No gene is listed for this step.
16. 3-Oxodecanoyl-CoA <=> Octanoyl-CoA + Acetyl-CoA. Octanoyl-CoA + Acetyl-CoA <=> CoA + 3-Oxodecanoyl-CoA (R03778, EC 2.3.1.16). Catalysed by acetyl-CoA acyltransferase: EIZ62_06690, EIZ62_23420, EIZ62_25040.
17. Octanoyl-CoA => trans-Oct-2-enoyl-CoA. Octanoyl-CoA + FAD <=> trans-Oct-2-enoyl-CoA + FADH2 (R03777, EC 1.3.8.7, 1.3.8.8). Catalysed by acyl-CoA dehydrogenase: EIZ62_01555, EIZ62_01560, EIZ62_01860, EIZ62_26755; long-chain-acyl-CoA dehydrogenase: EIZ62_04585, EIZ62_21610.
18. trans-Oct-2-enoyl-CoA <=> (S)-3-Hydroxyoctanoyl-CoA. (S)-3-Hydroxyoctanoyl-CoA <=> trans-Oct-2-enoyl-CoA + H2O (R04746, EC 4.2.1.17). Catalysed by enoyl-CoA hydratase: EIZ62_09190; 3-hydroxyacyl-CoA dehydrogenase / enoyl-CoA hydratase / 3-hydroxybutyryl-CoA epimerase: EIZ62_04575.
19. (S)-3-Hydroxyoctanoyl-CoA <=> 3-Oxooctanoyl-CoA. (S)-3-Hydroxyoctanoyl-CoA + NAD+ <=> 3-Oxooctanoyl-CoA + NADH + H+ (R04745, EC 1.1.1.35). Catalysed by 3-hydroxyacyl-CoA dehydrogenase / enoyl-CoA hydratase / 3-hydroxybutyryl-CoA epimerase: EIZ62_04575.
20. 3-Oxooctanoyl-CoA <=> Hexanoyl-CoA + Acetyl-CoA. Hexanoyl-CoA + Acetyl-CoA <=> CoA + 3-Oxooctanoyl-CoA (R04747, EC 2.3.1.16). Catalysed by acetyl-CoA acyltransferase: EIZ62_06690, EIZ62_23420, EIZ62_25040.
21. Hexanoyl-CoA => trans-Hex-2-enoyl-CoA. Hexanoyl-CoA + FAD <=> trans-Hex-2-enoyl-CoA + FADH2 (R04751, EC 1.3.8.7, 1.3.8.8). Catalysed by acyl-CoA dehydrogenase: EIZ62_01555, EIZ62_01560, EIZ62_01860, EIZ62_26755; long-chain-acyl-CoA dehydrogenase: EIZ62_04585, EIZ62_21610.
22. trans-Hex-2-enoyl-CoA <=> (S)-Hydroxyhexanoyl-CoA. (S)-Hydroxyhexanoyl-CoA <=> trans-Hex-2-enoyl-CoA + H2O (R04749, EC 4.2.1.17). Catalysed by enoyl-CoA hydratase: EIZ62_09190; 3-hydroxyacyl-CoA dehydrogenase / enoyl-CoA hydratase / 3-hydroxybutyryl-CoA epimerase: EIZ62_04575.
23. (S)-Hydroxyhexanoyl-CoA <=> 3-Oxohexanoyl-CoA. (S)-Hydroxyhexanoyl-CoA + NAD+ <=> 3-Oxohexanoyl-CoA + NADH + H+ (R04748, EC 1.1.1.35). Catalysed by 3-hydroxyacyl-CoA dehydrogenase / enoyl-CoA hydratase / 3-hydroxybutyryl-CoA epimerase: EIZ62_04575.
24. 3-Oxohexanoyl-CoA <=> Butanoyl-CoA + Acetyl-CoA. Acetyl-CoA + Butanoyl-CoA <=> CoA + 3-Oxohexanoyl-CoA (R01177, EC 2.3.1.16, 2.3.1.9). Catalysed by acetyl-CoA C-acetyltransferase: EIZ62_04580, EIZ62_09540, EIZ62_19915, EIZ62_31155, EIZ62_23420, EIZ62_25040; acetyl-CoA acyltransferase: EIZ62_06690, EIZ62_23420, EIZ62_25040.
25. Butanoyl-CoA => Crotonoyl-CoA. Butanoyl-CoA + FAD <=> FADH2 + Crotonoyl-CoA (R01175, EC 1.3.8.7). Catalysed by acyl-CoA dehydrogenase: EIZ62_01555, EIZ62_01560, EIZ62_01860, EIZ62_26755.
26. Crotonoyl-CoA <=> (S)-3-Hydroxybutanoyl-CoA. (S)-3-Hydroxybutanoyl-CoA <=> Crotonoyl-CoA + H2O (R03026, EC 4.2.1.17). Catalysed by enoyl-CoA hydratase: EIZ62_09190; 3-hydroxyacyl-CoA dehydrogenase / enoyl-CoA hydratase / 3-hydroxybutyryl-CoA epimerase: EIZ62_04575.
27. (S)-3-Hydroxybutanoyl-CoA <=> Acetoacetyl-CoA. (S)-3-Hydroxybutanoyl-CoA + NAD+ <=> Acetoacetyl-CoA + NADH + H+ (R01975, EC 1.1.1.35). Catalysed by 3-hydroxyacyl-CoA dehydrogenase / enoyl-CoA hydratase / 3-hydroxybutyryl-CoA epimerase: EIZ62_04575.
28. Acetoacetyl-CoA <=> Acetyl-CoA. 2 Acetyl-CoA <=> CoA + Acetoacetyl-CoA (R00238, EC 2.3.1.16, 2.3.1.9). Catalysed by acetyl-CoA C-acetyltransferase: EIZ62_04580, EIZ62_09540, EIZ62_19915, EIZ62_31155, EIZ62_23420, EIZ62_25040; acetyl-CoA acyltransferase: EIZ62_06690, EIZ62_23420, EIZ62_25040.

## Further reactions
* Hexadecanoic acid <=> Palmitoyl-CoA. ATP + Hexadecanoic acid + CoA <=> AMP + Palmitoyl-CoA + Diphosphate (R01280, EC 6.2.1.3). Catalysed by long-chain-fatty-acid---CoA ligase: EIZ62_05085, EIZ62_13615, EIZ62_22460, EIZ62_24455, EIZ62_26740, EIZ62_31085.
* (S)-3-Hydroxybutanoyl-CoA <=> (R)-3-Hydroxybutanoyl-CoA (R03276, EC 5.1.2.3). Catalysed by 3-hydroxyacyl-CoA dehydrogenase / enoyl-CoA hydratase / 3-hydroxybutyryl-CoA epimerase: EIZ62_04575.
* Glutaryl-CoA => Crotonoyl-CoA. Glutaryl-CoA + FAD <=> FADH2 + Crotonoyl-CoA + CO2 (R02487, EC 1.3.8.6). Catalysed by glutaryl-CoA dehydrogenase: EIZ62_26400.
* Primary alcohol <=> Aldehyde. Primary alcohol + NAD+ <=> Aldehyde + NADH + H+ (R00623, EC 1.1.1.1). Catalysed by S-(hydroxymethyl)glutathione dehydrogenase / alcohol dehydrogenase: EIZ62_23540, EIZ62_26655.
* Aldehyde <=> Fatty acid. Aldehyde + NAD+ + H2O <=> Fatty acid + NADH + H+ (R00631, EC 1.2.1.3). Catalysed by aldehyde dehydrogenase (NAD+): EIZ62_11995, EIZ62_14295, EIZ62_23460, EIZ62_26650.
* Fatty acid => alpha-Hydroxy fatty acid. [Reduced NADPH---hemoprotein reductase] + Fatty acid + Oxygen <=> alpha-Hydroxy fatty acid + [Oxidized NADPH---hemoprotein reductase] + H2O (R04121, EC 1.14.14.1). Catalysed by cytochrome P450 / NADPH-cytochrome P450 reductase: EIZ62_25670.
* Oxidized rubredoxin => Reduced rubredoxin. 2 Reduced rubredoxin + NAD+ + H+ <=> 2 Oxidized rubredoxin + NADH (R02000, EC 1.18.1.3). Catalysed by 3-phenylpropionate/trans-cinnamate dioxygenase ferredoxin reductase component: EIZ62_04010, EIZ62_22830, EIZ62_24585.

## Modules complete in this genome
* beta-Oxidation, acyl-CoA synthesis (M00086)
* beta-Oxidation (M00087)
